Lipid IV(A) biosynthesis in Devosia lucknowensis

Class: Glycolipid biosynthesis. Proteins placed by automatic annotation (unreviewed entries).

Sub-pathway: lipid IV(A) from (3R)-3-hydroxytetradecanoyl-[acyl-carrier-protein] and UDP-N-acetyl-alpha-D-glucosamine
Step 1 of 6: acyl-[acyl-carrier-protein]--UDP-N-acetylglucosamine O-acyltransferase (EC 2.3.1.129). Genes: lpxA (SAMN06295905_0987, A0A1Y6EU47)
  a (3R)-hydroxyacyl-[ACP] + UDP-N-acetyl-alpha-D-glucosamine = a UDP-3-O-[(3R)-3-hydroxyacyl]-N-acetyl-alpha-D-glucosamine + holo-[ACP] [RHEA:67812]
Step 2 of 6: UDP-3-O-acyl-N-acetylglucosamine deacetylase (EC 3.5.1.108). Genes: lpxC (SAMN06295905_1718, A0A1Y6F8R8)
  a UDP-3-O-[(3R)-3-hydroxyacyl]-N-acetyl-alpha-D-glucosamine + H2O = a UDP-3-O-[(3R)-3-hydroxyacyl]-alpha-D-glucosamine + acetate [RHEA:67816]
